Organism: Oryza sativa ssp. japonica
Source: MapMan bin assignment (PLAZA 5.0)

Genes assigned to this bin (153):
LOC4346166 LOC9266252 LOC107277136 OsbHLH077 LOC107277392 LOC9271209 LOC4345899 Os09g0376400 LOC9267087 LOC9271074 LOC4328495 LOC4325038 OsbHLH027 LOC4337015 LOC107276693 LOC4335859 LOC4347540 LOC4344627 LOC9267196 LOC107276551 LOC4330488 LOC4345984 LOC107277475 LOC4326959 LOC4349351
LOC4343509 LOC4337905 LOC4345867 LOC9269153 LOC4338155 LOC107277582 LOC4336634 LOC4345571 LOC4326144 LOC4334471 LOC4325164 LOC4327431 LOC9266799 LOC4350872 LOC4326692 LOC4342637 LOC4350864 LOC107278156 LOC4334324 LOC4328080 LOC4340229 LOC4330277 LOC4331776 LOC4347355 LOC107276834
LOC4334060 LOC4352709 LOC9269769 TDR LOC107278038 LOC107276250 LOC107276663 LOC4345836 LOC4323849 LOC4336636 LOC4347252 LOC4349484 LOC4327781 LOC9268477 LOC4341525 LOC107275552 LOC4342572 LOC4348490 LOC107277078 LOC4333965 LOC107275668 LOC4345648 LOC9267272 LOC4345892 LOC4347359
LOC4332318 LOC4326315 LOC4324327 LOC4352761 LOC4329008 LOC9266588 LOC4327916 LOC4346087 Os03g0312100 LOC4350609 LOC4343984 LOC9269440 LOC4327669 LOC9268995 LOC4335417 LOC9270770 LOC107276670 LOC4340749 LOC4329217 LOC4347601 LOC4334540 LOC4329144 LOC4341704 LOC4333984 LOC4325750
LOC107276154 LOC4332972 LOC107275894 LOC4334181 LOC107275355 LOC4325885 LOC4335553 LOC4336865 LOC4347431 LOC107275733 LOC4336685 LOC4330593 LOC4326162 LOC9267151 LOC4350228 LOC4340551 LOC4326301 LOC4329698 LOC4337537 LOC4338978 LOC4347486 LOC4330462 LOC107275987 LOC4327934 LOC4333691
LOC4331887 LOC107276567 LOC4337752 LOC9269507 LOC107278079 LOC4349271 LOC9269465 LOC4338056 LOC4337280 LOC4324583 LOC4332635 LOC4323850 LOC4337107 LOC4331778 LOC4331538 LOC4340382 LOC4330725 LOC4347032 LOC4333025 LOC4334429 LOC9271931 LOC4324065 LOC4335858 LOC9269572 LOC9269854
LOC4327325 LOC4338459 LOC4336235

MapMan bin: RNA biosynthesis > transcriptional regulation > transcription factor (bHLH)
Identifier: 15.5.30
Parent bin: RNA biosynthesis > transcriptional regulation
